NAD(+) biosynthesis in Flammeovirga pacifica

Class: Cofactor biosynthesis. Proteins placed by automatic annotation (unreviewed entries).

Sub-pathway: iminoaspartate from L-aspartate (oxidase route)
Step 1 of 1: L-aspartate oxidase (EC 1.4.3.16). Genes: NH26_06520 (A0A1S1YYE3)
  L-aspartate + O2 = iminosuccinate + H2O2 [RHEA:25876]

Sub-pathway: quinolinate from iminoaspartate
Step 1 of 1: quinolinate synthase (EC 2.5.1.72). Genes: nadA (NH26_06515, A0A1S1YYG2)
  iminosuccinate + dihydroxyacetone phosphate = quinolinate + phosphate + 2 H2O + H(+) [RHEA:25888]

Sub-pathway: nicotinate D-ribonucleotide from quinolinate
Step 1 of 1: nicotinate-nucleotide diphosphorylase (carboxylating) (EC 2.4.2.19). Genes: NH26_18230 (A0A1S1Z4C7)
  nicotinate beta-D-ribonucleotide + CO2 + diphosphate = quinolinate + 5-phospho-alpha-D-ribose 1-diphosphate + 2 H(+) [RHEA:12733]

Sub-pathway: deamido-NAD(+) from nicotinate D-ribonucleotide
Step 1 of 1: nicotinate-nucleotide adenylyltransferase (EC 2.7.7.18). Genes: nadD (NH26_13835, A0A1S1Z2L3)
  nicotinate beta-D-ribonucleotide + ATP + H(+) = deamido-NAD(+) + diphosphate [RHEA:22860]

Sub-pathway: NAD(+) from deamido-NAD(+) (L-Gln route)
Step 1 of 1: NAD(+) synthase (glutamine-hydrolyzing) (EC 6.3.5.1). Genes: nadE (NH26_04215, A0A1S1YX86)
  deamido-NAD(+) + L-glutamine + ATP + H2O = L-glutamate + AMP + diphosphate + NAD(+) + H(+) [RHEA:24384]
